AGORA2 Bacteroides barnesiae DSM 18169 JCM 13652: Lipopolysaccharide biosynthesis
Organism: Bacteroides barnesiae DSM 18169 JCM 13652
30 reactions and 10 genes.

1. 3-deoxy-D-manno-octulosonic-acid 8-phosphate synthease, reversible, EC 2.5.1.55
   D-Arabinose 5-phosphate + Water + Phosphoenolpyruvate ⇌ 3-Deoxy-D-manno-octulosonate 8-phosphate + hydrogenphosphate  (cytosol)
   Genes: kdsA [C510_RS0108820]

2. 3-deoxy-manno-octulosonate-8-phosphatase, EC 3.1.3.45
   Water + 3-Deoxy-D-manno-octulosonate 8-phosphate → 3-Deoxy-D-manno-2-octulosonate + hydrogenphosphate  (cytosol)
   Genes: C510_RS0106475

3. 3-deoxy-manno-octulosonate cytidylyltransferase, EC 2.7.7.38
   CTP + 3-Deoxy-D-manno-2-octulosonate → CMP-3-deoxy-D-manno-octulosonate + Diphosphate  (cytosol)
   Genes: kdsB [C510_RS0105210]

4. 3-deoxy-D-manno-octulosonic acid transferase, EC 2.4.99.13
   CMP-3-deoxy-D-manno-octulosonate + KDO-lipid IV(A) ⇌ CMP + proton + KDO(2)-lipid IV(A)  (cytosol)
   Genes: C510_RS0113105

5. Endotoxin Synthesis (lauroyl transferase), EC 2.3.1.-
   Dodecanoyl-ACP (n-C12:0ACP) + KDO(2)-lipid IV(A) → acyl carrier protein + KDO(2)-lipid IV(A) with laurate  (cytosol)
   Genes: C510_RS0104780

6. Endotoxin Synthesis (myristoyl transferase), EC 2.3.1.-
   KDO(2)-lipid IV(A) with laurate + Myristoyl-ACP (n-C14:0ACP) → acyl carrier protein + KDO(2)-lipid (A)  (cytosol)

7. heptosyltransferase I (LPS core synthesis), EC 2.4.1.-
   ADP-L-glycero-D-manno-heptose + KDO(2)-lipid (A) → ADP + proton + heptosyl-kdo2-lipidA  (cytosol)

8. heptosyltransferase II (LPS core synthesis), EC 2.4.1.-
   ADP-L-glycero-D-manno-heptose + heptosyl-kdo2-lipidA → ADP + proton + heptosyl-heptosyl-kdo2-lipidA  (cytosol)

9. LPS heptose kinase I (LPS core synthesis), EC 2.7.1.166
   ATP + heptosyl-heptosyl-kdo2-lipidA → ADP + proton + phospho-heptosyl-heptosyl-kdo2-lipidA  (cytosol)

10. heptosyltransferase III (LPS core synthesis), EC 2.4.1.-
   ADP-L-glycero-D-manno-heptose + phospho-heptosyl-heptosyl-kdo2-lipidA → ADP + proton + heptosyl-phospho-heptosyl-heptosyl-kdo2-lipidA  (cytosol)

11. LPS heptose kinase II (LPS core synthesis), EC 2.7.1.167
   ATP + heptosyl-phospho-heptosyl-heptosyl-kdo2-lipidA → ADP + proton + phospho-heptosyl-phospho-heptosyl-heptosyl-kdo2-lipidA  (cytosol)

12. 3-deoxy-D-manno-octulosonic acid transferase III (LPS core biosynthesis), EC 2.4.99.12
   CMP-3-deoxy-D-manno-octulosonate + phospho-heptosyl-phospho-heptosyl-heptosyl-kdo2-lipidA → CMP + proton + kdo-phospho-heptosyl-phospho-heptosyl-heptosyl-kdo2-lipidA  (cytosol)

13. rhamnosyltransferase I (LPS core biosynthesis), EC 2.4.1.-
   dTDP-L-rhamnose + kdo-phospho-heptosyl-phospho-heptosyl-heptosyl-kdo2-lipidA → dTDP + proton + inner core oligosaccharide lipid A (E coli)  (cytosol)

14. glucosyltransferase I (LPS core synthesis), EC 2.4.1.-
   inner core oligosaccharide lipid A (E coli) + UDPglucose → glucosyl-inner core oligosaccharide lipid A + proton + UDP  (cytosol)

15. galactosyltransferase I (LPS core synthesis), EC 2.4.1.-
   glucosyl-inner core oligosaccharide lipid A + UDPglucose → galactosyl-glucosyl-inner core oligosaccharide lipid A + proton + UDP  (cytosol)

16. glucosyltransferase II (LPS core synthesis), EC 2.4.1.-
   galactosyl-glucosyl-inner core oligosaccharide lipid A + UDPglucose → glucosyl-galactosyl-glucosyl-inner core oligosaccharide lipid A + proton + UDP  (cytosol)

17. glucosyltransferase III (LPS core synthesis), EC 2.4.1.-
   glucosyl-galactosyl-glucosyl-inner core oligosaccharide lipid A + UDPglucose → glucosyl-glucosyl-galactosyl-glucosyl-inner core oligosaccharide lipid A + proton + UDP  (cytosol)

18. heptosyltransferase IV (LPS core synthesis), EC 2.4.1.56
   ADP-L-glycero-D-manno-heptose + glucosyl-glucosyl-galactosyl-glucosyl-inner core oligosaccharide lipid A → ADP + core oligosaccharide lipid A + proton  (cytosol)

19. 3-deoxy-D-manno-octulosonic acid transferase, EC 2.4.99.12
   CMP-3-deoxy-D-manno-octulosonate + 2,3,23-Tetrakis(beta-hydroxymyristoyl)-D-glucosaminyl-1,6-beta-D-glucosamine 1,4-bisphosphate → CMP + proton + KDO-lipid IV(A)  (cytosol)
   Genes: C510_RS0113105

20. sedoheptulose 7-phosphate isomerase (reversible), EC 5.3.1.-
   Sedoheptulose 7-phosphate ⇌ D-Glycero-D-manno-heptose 7-phosphate  (cytosol)

21. D-glycero-D-manno-heptose 7-phosphate kinase, EC 2.7.1.167, 2.7.7.70
   ATP + D-Glycero-D-manno-heptose 7-phosphate → ADP + D-Glycero-D-manno-heptose 1,7-bisphosphate + proton  (cytosol)

22. D-glycero-D-manno-heptose 1,7-bisphosphate phosphatase, EC 3.1.3.82, 3.1.3.83
   D-Glycero-D-manno-heptose 1,7-bisphosphate + Water → D-Glycero-D-manno-heptose 1-phosphate + hydrogenphosphate  (cytosol)

23. D-glycero-D-manno-hepose 1-phosphate adenyltransferase, EC 2.7.1.167, 2.7.7.70
   ATP + D-Glycero-D-manno-heptose 1-phosphate + proton → ADP-D-glycero-D-manno-heptose + Diphosphate  (cytosol)

24. ADP-D-glycero-D-manno-heptose epimerase, EC 5.1.3.20
   ADP-D-glycero-D-manno-heptose → ADP-L-glycero-D-manno-heptose  (cytosol)

25. dTDP-4-dehydrorhamnose reductase, reversible, EC 1.1.1.133
   dTDP-4-dehydro-6-deoxy-L-mannose(2-) + proton + Nicotinamide adenine dinucleotide phosphate - reduced ⇌ dTDP-L-rhamnose + Nicotinamide adenine dinucleotide phosphate  (cytosol)
   Genes: rfbD [C510_RS0108075]

26. UDP-3-O-acetylglucosamine deacetylase, EC 3.5.1.108
   Water + UDP-3-O-(3-hydroxytetradecanoyl)-N-acetylglucosamine → Acetate + UDP-3-O-(3-hydroxytetradecanoyl)-D-glucosamine  (cytosol)

27. UDP-3-O-(3-hydroxymyristoyl)glucosamine acyltransferase, EC 2.3.1.191
   (R)-3-Hydroxytetradecanoyl-[acyl-carrier protein] + UDP-3-O-(3-hydroxytetradecanoyl)-D-glucosamine → acyl carrier protein + proton + UDP-2,3-bis(3-hydroxytetradecanoyl)glucosamine  (cytosol)
   Genes: lpxD [C510_RS0101775]

28. Lipid A disaccaride synthase, EC 2.4.1.182
   2,3-Bis(3-hydroxytetradecanoyl)-beta-D-glucosaminyl 1-phosphate + UDP-2,3-bis(3-hydroxytetradecanoyl)glucosamine → proton + Lipid A Disaccharide + UDP  (cytosol)
   Genes: lpxB [C510_RS0110210]

29. Tetraacyldisaccharide 4kinase, EC 2.7.1.130
   ATP + Lipid A Disaccharide → ADP + proton + 2,3,23-Tetrakis(beta-hydroxymyristoyl)-D-glucosaminyl-1,6-beta-D-glucosamine 1,4-bisphosphate  (cytosol)
   Genes: lpxK [C510_RS0113485]

30. UDP-sugar hydrolase, EC 3.6.1.45
   Water + UDP-2,3-bis(3-hydroxytetradecanoyl)glucosamine → 2 proton + 2,3-Bis(3-hydroxytetradecanoyl)-beta-D-glucosaminyl 1-phosphate + UMP  (cytosol)
   Genes: C510_RS0112445

Genes: C510_RS0113105, C510_RS0104780, kdsB, C510_RS0106475, kdsA, lpxB, rfbD, lpxK, lpxD, C510_RS0112445